Organism: Cercocebus atys. Proteins placed by automatic annotation (unreviewed entries).

Sub-pathway: nicotinamide D-ribonucleotide from 5-phospho-alpha-D-ribose 1-diphosphate and nicotinamide
Step 1 of 1: nicotinamide phosphoribosyltransferase (EC 2.4.2.12). Genes: ENSCATG00000038617.1 (A0A2K5N0C5)
  beta-nicotinamide D-ribonucleotide + diphosphate = 5-phospho-alpha-D-ribose 1-diphosphate + nicotinamide + H(+) [RHEA:16149]

Sub-pathway: nicotinate D-ribonucleotide from nicotinate
Step 1 of 1: nicotinate phosphoribosyltransferase (EC 6.3.4.21). Genes: ENSCATG00000031974.1 (A0A2K5LT10)
  5-phospho-alpha-D-ribose 1-diphosphate + nicotinate + ATP + H2O = nicotinate beta-D-ribonucleotide + ADP + phosphate + diphosphate [RHEA:36163]

Sub-pathway: quinolinate from L-kynurenine
Step 1 of 3: kynurenine 3-monooxygenase (EC 1.14.13.9). Genes: KMO (A0A2K5MSW3)
  L-kynurenine + NADPH + O2 + H(+) = 3-hydroxy-L-kynurenine + NADP(+) + H2O [RHEA:20545]
Step 2 of 3: kynureninase (EC 3.7.1.3). Genes: KYNU (A0A2K5N0C8)
  L-kynurenine + H2O = anthranilate + L-alanine + H(+) [RHEA:16813]
  3-hydroxy-L-kynurenine + H2O = 3-hydroxyanthranilate + L-alanine + H(+) [RHEA:25143]
Step 3 of 3: 3-hydroxyanthranilate 3,4-dioxygenase (EC 1.13.11.6). Genes: HAAO (A0A2K5LGS2)
  3-hydroxyanthranilate + O2 = (2Z,4Z)-2-amino-3-carboxymuconate 6-semialdehyde [RHEA:17953]

Sub-pathway: nicotinate D-ribonucleotide from quinolinate
Step 1 of 1: nicotinate-nucleotide diphosphorylase (carboxylating) (EC 2.4.2.19). Genes: ENSCATG00000033402.1 (A0A2K5M214)
  nicotinate beta-D-ribonucleotide + CO2 + diphosphate = quinolinate + 5-phospho-alpha-D-ribose 1-diphosphate + 2 H(+) [RHEA:12733]

Sub-pathway: deamido-NAD(+) from nicotinate D-ribonucleotide
Step 1 of 1: nicotinate-nucleotide adenylyltransferase (EC 2.7.7.18); nicotinamide-nucleotide adenylyltransferase (EC 2.7.7.1). Genes: ENSCATG00000031087.1 (A0A2K5LM82), ENSCATG00000035104.1 (A0A2K5MCW0), ENSCATG00000039781.1 (A0A2K5N806)
  nicotinate beta-D-ribonucleotide + ATP + H(+) = deamido-NAD(+) + diphosphate [RHEA:22860]
  beta-nicotinamide D-ribonucleotide + ATP + H(+) = diphosphate + NAD(+) [RHEA:21360]

Sub-pathway: NAD(+) from deamido-NAD(+) (L-Gln route)
Step 1 of 1: NAD(+) synthase (glutamine-hydrolyzing) (EC 6.3.5.1). Genes: ENSCATG00000030630.1 (A0A2K5LJ28)
  deamido-NAD(+) + L-glutamine + ATP + H2O = L-glutamate + AMP + diphosphate + NAD(+) + H(+) [RHEA:24384]

Pathway: NAD(+) biosynthesis (cofactor biosynthesis) in Cercocebus atys.
